Organism: Flaviramulus BrNp1-15, genome GCF_022259695.1 (Bacteroidota); 36 of 67 orthologous groups of one pathway present.

- DusA, tRNA-dihydrouridine synthase (COG0042; EC 1.3.1.91): MBM09_RS01565 (WP_238675092.1, 331 aa)
  (1) 5,6-dihydrouridine(20) in tRNA + NADP(+) = uridine(20) in tRNA + NADPH + H(+). (2) 5,6-dihydrouridine(20) in tRNA + NAD(+) = uridine(20) in tRNA + NADH + H(+)
- MiaA, tRNA A37 N6-isopentenylltransferase MiaA (COG0324; EC 2.5.1.75): MBM09_RS11480 (WP_238676337.1, 306 aa)
  adenosine(37) in tRNA + dimethylallyl diphosphate = N(6)-dimethylallyladenosine(37) in tRNA + diphosphate
- MiaB, tRNA A37 methylthiotransferase MiaB (COG0621; EC 2.8.4.3): MBM09_RS05980 (WP_238675936.1, 434 aa), MBM09_RS13230 (WP_238674194.1, 442 aa), MBM09_RS15100 (WP_238674543.1, 482 aa)
  N(6)-dimethylallyladenosine(37) in tRNA + (sulfur carrier)-SH + AH2 + 2 S-adenosyl-L-methionine = 2-methylsulfanyl-N(6)-dimethylallyladenosine(37) in tRNA + (sulfur carrier)-H + 5'-deoxyadenosine + L-methionine + A + S-adenosyl-L-homocysteine + 2 H(+)
- MiaE, tRNA isopentenyl-2-thiomethyl-A37 hydroxylase MiaE (COG4445): MBM09_RS09300 (WP_238673437.1, 193 aa)
- TsaB, tRNA A37 threonylcarbamoyladenosine modification protein TsaB (COG1214): MBM09_RS00090 (WP_238674762.1, 223 aa)
- TsaC, tRNA A37 threonylcarbamoyladenosine synthetase subunit TsaC/SUA5/YrdC (COG0009; EC 2.7.7.87): MBM09_RS10600 (WP_238673700.1, 206 aa), MBM09_RS12375 (WP_238674032.1, 186 aa)
  L-threonine + hydrogencarbonate + ATP = L-threonylcarbamoyladenylate + diphosphate + H2O
- TsaD, tRNA A37 threonylcarbamoyltransferase TsaD (COG0533; EC 2.3.1.234): MBM09_RS10910 (WP_238673760.1, 340 aa)
  L-threonylcarbamoyladenylate + adenosine(37) in tRNA = N(6)-L-threonylcarbamoyladenosine(37) in tRNA + AMP + H(+)
- TsaE, tRNA A37 threonylcarbamoyladenosine biosynthesis protein TsaE (COG0802): MBM09_RS10010 (WP_238673582.1, 135 aa)
- TrmB, tRNA G46 N7-methylase TrmB (COG0220; EC 2.1.1.33): MBM09_RS03505 (WP_238675471.1, 224 aa)
  guanosine(46) in tRNA + S-adenosyl-L-methionine = N(7)-methylguanosine(46) in tRNA + S-adenosyl-L-homocysteine
- TrmD, tRNA G37 N-methylase TrmD (COG0336; EC 2.1.1.228): MBM09_RS12060 (WP_238673982.1, 225 aa)
  guanosine(37) in tRNA + S-adenosyl-L-methionine = N(1)-methylguanosine(37) in tRNA + S-adenosyl-L-homocysteine + H(+)
- MnmA, tRNA U34 2-thiouridine synthase MnmA/TrmU, contains the PP-loop ATPase domain (COG0482; EC 2.8.1.13): MBM09_RS11545 (WP_238673881.1, 395 aa)
  S-sulfanyl-L-cysteinyl-[protein] + uridine(34) in tRNA + AH2 + ATP = 2-thiouridine(34) in tRNA + L-cysteinyl-[protein] + A + AMP + diphosphate + H(+)
- MnmC, tRNA U34 5-methylaminomethyl-2-thiouridine-forming methyltransferase MnmC (COG4121; EC 2.1.1.61): MBM09_RS12575 (WP_238674070.1, 243 aa)
  5-aminomethyl-2-thiouridine(34) in tRNA + S-adenosyl-L-methionine = 5-methylaminomethyl-2-thiouridine(34) in tRNA + S-adenosyl-L-homocysteine + H(+)
- MnmE, tRNA U34 5-carboxymethylaminomethyl modifying GTPase MnmE/TrmE (COG0486): MBM09_RS08625 (WP_238673301.1, 463 aa)
- MnmG, tRNA U34 5-carboxymethylaminomethyl modifying enzyme MnmG/GidA (COG0445): MBM09_RS01825 (WP_238675143.1, 623 aa)
- PcnB, tRNA nucleotidyltransferase/poly(A) polymerase (COG0617; EC 2.7.7.72): MBM09_RS12380 (WP_238674033.1, 472 aa)
  a tRNA precursor + 2 CTP + ATP = a tRNA with a 3' CCA end + 3 diphosphate
- QueA, S-adenosylmethionine:tRNA-ribosyltransferase-isomerase (queuine synthetase) (COG0809; EC 2.4.99.17): MBM09_RS15260 (WP_238674574.1, 349 aa)
  7-aminomethyl-7-carbaguanosine(34) in tRNA + S-adenosyl-L-methionine = epoxyqueuosine(34) in tRNA + adenine + L-methionine + 2 H(+)
- QueD, 6-pyruvoyl-tetrahydropterin synthase (COG0720; EC 4.1.2.50): MBM09_RS01335 (WP_238675048.1, 151 aa), MBM09_RS13655 (WP_238674277.1, 136 aa)
  7,8-dihydroneopterin 3'-triphosphate + H2O = 6-carboxy-5,6,7,8-tetrahydropterin + triphosphate + acetaldehyde + 2 H(+)
- QueE, 7-carboxy-7-deazaguanine synthase NrdG/QueE (COG0602; EC:4.3.99.3): MBM09_RS04695 (WP_238675693.1, 209 aa)
  6-carboxy-5,6,7,8-tetrahydropterin + H(+) = 7-carboxy-7-carbaguanine + NH4(+)
- QueG, Epoxyqueuosine reductase QueG (queuosine biosynthesis) (COG1600; EC 1.17.99.6): MBM09_RS00205 (WP_238674801.1, 307 aa)
  epoxyqueuosine(34) in tRNA + AH2 = queuosine(34) in tRNA + A + H2O
- SpoU, tRNA G18 (ribose-2'-O)-methylase SpoU (COG0566; EC 2.1.1.34): MBM09_RS04345 (WP_238675635.1, 244 aa), MBM09_RS05420 (WP_238675826.1, 239 aa), MBM09_RS10930 (WP_238673764.1, 165 aa), MBM09_RS13080 (WP_238676343.1, 265 aa), MBM09_RS13105 (WP_238674171.1, 222 aa), MBM09_RS15800 (WP_238674704.1, 179 aa)
  guanosine(18) in tRNA + S-adenosyl-L-methionine = 2'-O-methylguanosine(18) in tRNA + S-adenosyl-L-homocysteine + H(+)
- TadA, tRNA(Arg) A34 adenosine deaminase TadA (COG0590; EC 3.5.4.33): MBM09_RS00605 (WP_238674911.1, 149 aa)
  adenosine(34) in tRNA + H2O + H(+) = inosine(34) in tRNA + NH4(+)
- RluF, tRNA(Tyr)-35 pseudouridylate synthase RluF (COG1187): MBM09_RS03865 (WP_238675540.1, 280 aa), MBM09_RS04660 (WP_238675686.1, 251 aa), MBM09_RS14395 (WP_238676349.1, 197 aa)
- Tgt, Queuine/archaeosine tRNA-ribosyltransferase (COG0343; EC 2.4.2.29): MBM09_RS12230 (WP_238674007.1, 376 aa)
  7-aminomethyl-7-carbaguanine + guanosine(34) in tRNA = 7-aminomethyl-7-carbaguanosine(34) in tRNA + guanine
- TilS, tRNA(Ile)-lysidine synthase TilS/MesJ or tRNA-C32 2-thiocytidine synthase TtcA (COG0037; EC 6.3.4.19;EC 2.8.1.-): MBM09_RS11325 (WP_238673840.1, 436 aa)
  cytidine(34) in tRNA(Ile2) + L-lysine + ATP = lysidine(34) in tRNA(Ile2) + AMP + diphosphate + H(+)
- Trm4, tRNA-C34 or C48 C5-methylase Trm4/Trm9 (COG0144; EC:2.1.1.229;EC 2.1.1.-): MBM09_RS13305 (WP_238674208.1, 403 aa)
  5-(carboxymethyl)uridine(34) in tRNA + S-adenosyl-L-methionine = 5-(2-methoxy-2-oxoethyl)uridine(34) in tRNA + S-adenosyl-L-homocysteine
- TrmA, tRNA/tmRNA/rRNA uracil-C5-methylase, TrmA/RlmC/RlmD family (COG2265; EC 2.1.1.35;EC 2.1.1.189;EC 2.1.1.190): MBM09_RS07505 (WP_238676234.1, 470 aa)
  uridine(54) in tRNA + S-adenosyl-L-methionine = 5-methyluridine(54) in tRNA + S-adenosyl-L-homocysteine + H(+); uridine(747) in 23S rRNA + S-adenosyl-L-methionine = 5-methyluridine(747) in 23S rRNA + S-adenosyl-L-homocysteine + H(+); uridine(1939) in 23S rRNA + S-adenosyl-L-methionine = 5-methyluridine(1939) in 23S rRNA + S-adenosyl-L-homocysteine + H(+)
- Dcm, tRNA-C38 C5-methylase DNMT2/TRDMT1 (COG0270; EC 2.1.1.204): MBM09_RS09775 (WP_238673535.1, 351 aa)
  cytidine(38) in tRNA + S-adenosyl-L-methionine = 5-methylcytidine(38) in tRNA + S-adenosyl-L-homocysteine + H(+)
- CmoB, tRNA-U34 carboxymethyltransferase CmoB (COG0500; EC 2.5.1.-): MBM09_RS06085 (WP_238675956.1, 229 aa), MBM09_RS15805 (WP_238674705.1, 205 aa)
- CmoM, tRNA-U34 5-carboxymethoxyuridine methylase CmoM (COG2227; EC:2.1.1.-): MBM09_RS01830 (WP_238675144.1, 286 aa), MBM09_RS05760 (WP_238675893.1, 266 aa), MBM09_RS06210 (WP_238675981.1, 243 aa), MBM09_RS07430 (WP_238676220.1, 243 aa), MBM09_RS12360 (WP_238674029.1, 217 aa), MBM09_RS13870 (WP_238674315.1, 233 aa)
- TapT, tRNA-U47 aminocarboxypropyltransferase TapT (COG1187; EC:2.5.1.25): MBM09_RS03865 (WP_238675540.1, 280 aa), MBM09_RS04660 (WP_238675686.1, 251 aa), MBM09_RS14395 (WP_238676349.1, 197 aa)
  a uridine in tRNA + S-adenosyl-L-methionine = a 3-[(3S)-3-amino-3-carboxypropyl]uridine in tRNA + S-methyl-5'-thioadenosine + H(+)
- TrmL, tRNA(Leu) C34 or U34 (ribose-2'-O)-methylase TrmL, contains SPOUT domain (COG0219; EC 2.1.1.207): MBM09_RS14350 (WP_238674407.1, 151 aa)
  (1) cytidine(34) in tRNA + S-adenosyl-L-methionine = 2'-O-methylcytidine(34) in tRNA + S-adenosyl-L-homocysteine + H(+). (2) 5-carboxymethylaminomethyluridine(34) in tRNA(Leu) + S-adenosyl-L-methionine = 5-carboxymethylaminomethyl-2'-O-methyluridine(34) in tRNA(Leu) + S-adenosyl-L-homocysteine + H(+)
- TrmN6, tRNA1(Val) A37 N6-methylase TrmN6 (COG4123; EC 2.1.1.223): MBM09_RS03615 (WP_238676311.1, 237 aa)
  adenosine(37) in tRNA1(Val) + S-adenosyl-L-methionine = N(6)-methyladenosine(37) in tRNA1(Val) + S-adenosyl-L-homocysteine + H(+)
- TrmR, tRNA 5-hydroxyU34 O-methylase TrmR/YrrM (COG4122; EC 2.1.1.-): MBM09_RS05710 (WP_238675883.1, 216 aa), MBM09_RS06045 (WP_238675948.1, 257 aa)
- Trm14, tRNA-G6 N2-methylase Trm14 (COG0116; EC 2.1.1.256): MBM09_RS07435 (WP_238676323.1, 385 aa)
  guanosine(6) in tRNA + S-adenosyl-L-methionine = N(2)-methylguanosine(6) in tRNA + S-adenosyl-L-homocysteine + H(+)
- TruA, tRNA-U38,U39,U40 pseudouridine synthase TruA (COG0101; EC 5.4.99.12): MBM09_RS09880 (WP_238673556.1, 258 aa), MBM09_RS12965 (WP_238674145.1, 247 aa)
  uridine(38/39/40) in tRNA = pseudouridine(38/39/40) in tRNA
- TruB, tRNA-U55 pseudouridine synthase TruB (COG0130; EC 5.4.99.25): MBM09_RS03315 (WP_238675434.1, 230 aa)
  uridine(55) in tRNA = pseudouridine(55) in tRNA
Not found in this genome: TcdA (COG1179), Bud32 (COG3642), Pcc1 (COG2892), Trm11 (COG1041), QueC (COG0603), QueFC (COG0780), CCA1 (COG1746), Cgi121 (COG1617), Gcd14 (COG2519), Pus10 (COG1258), SEN2 (COG1676), SelU (COG2603), Tan1 (COG1818), Thg1 (COG4021), TiaS (COG1571), TmcA (COG1444), TmcAL (COG1323), Trl1 (COG5324), Trm5 (COG2520), Trm7 (COG0293), TrmFO (COG1206), TrmJ (COG0565), TrmK (COG2384), TrmO (COG1720), TrmY (COG1901), Trm1 (COG1867), Trm10 (COG2419), TruD (COG0585), Tyw1 (COG0731), Tyw3 (COG1590),  (COG2117)

Pathway or system: tRNA modification.
